Organism: Ostreibacterium oceani. Proteins placed by automatic annotation (unreviewed entries).

Other members. Genes: lspA (GCU85_07145, A0A6N7F3Q4)

Pathway: lipoprotein biosynthesis (signal peptide cleavage) (protein modification) in Ostreibacterium oceani.
